Lanosterol biosynthesis in Moniliophthora roreri MCA 2997

Class: Terpene metabolism. Proteins placed by automatic annotation (unreviewed entries).

Sub-pathway: lanosterol from farnesyl diphosphate
Step 1 of 3: squalene synthase (EC 2.5.1.21). Genes: Moror_16613 (V2X0H0), Moror_1285 (V2X3U8)
  2 (2E,6E)-farnesyl diphosphate + NADH + H(+) = squalene + 2 diphosphate + NAD(+) [RHEA:32299]
  2 (2E,6E)-farnesyl diphosphate + NADPH + H(+) = squalene + 2 diphosphate + NADP(+) [RHEA:32295]
Step 2 of 3: squalene monooxygenase (EC 1.14.14.17). Genes: Moror_7244 (V2YX35)
  squalene + reduced [NADPH--hemoprotein reductase] + O2 = (S)-2,3-epoxysqualene + oxidized [NADPH--hemoprotein reductase] + H2O + H(+) [RHEA:25282]
